Polyketide sugar unit biosynthesis - Tatumella ptyseos
KEGG pathway tpty00523
Organism: Tatumella ptyseos (Prokaryotes > Bacteria > Enterobacteria > Tatumella)
Genes are placed on KEGG's reference pathway by orthology. The organism may not use every step.
Class: Metabolism > Metabolism of terpenoids and polyketides

dTDP-L-Rha biosynthesis, Glc-1P => dTDP-L-Rha (module M00793, complete in this genome):
1. D-Glucose 1-phosphate => dTDP-glucose. dTTP + D-Glucose 1-phosphate <=> Diphosphate + dTDP-glucose (R02328, EC 2.7.7.24). Catalysed by glucose-1-phosphate thymidylyltransferase: rmlA2 (NCTC11468_00803).
2. dTDP-glucose => dTDP-4-oxo-6-deoxy-D-glucose. dTDP-glucose <=> dTDP-4-oxo-6-deoxy-D-glucose + H2O (R06513, EC 4.2.1.46). Catalysed by dTDP-glucose 4,6-dehydratase: rffG (NCTC11468_00802).
3. dTDP-4-oxo-6-deoxy-D-glucose <=> dTDP-4-dehydro-beta-L-rhamnose (R06514, EC 5.1.3.13). Catalysed by dTDP-4-dehydrorhamnose 3,5-epimerase: rfbC (NCTC11468_00804).
4. dTDP-4-dehydro-beta-L-rhamnose => dTDP-L-rhamnose. dTDP-L-rhamnose + NADP+ <=> dTDP-4-dehydro-beta-L-rhamnose + NADPH + H+ (R02777, EC 1.1.1.133). Catalysed by dTDP-4-dehydrorhamnose reductase: rfbD_1 (NCTC11468_00807).

Compounds on the reference map, across all species:
D-Glucose 1-phosphate; dTDP-4-dehydro-beta-L-rhamnose; dTDP-glucose; dTDP-6-deoxy-beta-L-talose; dTDP-L-rhamnose; dTDP-4-amino-4,6-dideoxy-D-glucose; dTDP-D-glucuronate; dTDP-3,4-dioxo-2,6-dideoxy-D-glucose; dTDP-D-fucose; dTDP-4-dimethylamino-4,6-dideoxy-5-C-methyl-D-allose; dTDP-4-oxo-5-C-methyl-L-rhamnose; dTDP-4-amino-4,6-dideoxy-5-C-methyl-D-allose; dTDP-4-oxo-6-deoxy-D-glucose; dTDP-3-oxo-6-deoxy-D-glucose; dTDP-3-oxo-4,6-dideoxy-D-glucose; dTDP-3-amino-3,4,6-trideoxy-D-glucose; dTDP-D-desosamine; dTDP-6-deoxy-D-allose; dTDP-3-methyl-4-oxo-2,6-dideoxy-L-allose; dTDP-L-mycarose; Maltol; dTDP-L-megosamine; dTDP-L-olivose; dTDP-L-oleandrose; dTDP-4-oxo-2,6-dideoxy-D-glucose; dTDP-3-amino-3,6-dideoxy-D-glucose; dTDP-4-oxo-6-deoxy-D-allose; dTDP-4-oxo-2,6-dideoxy-L-mannose; dTDP-4-oxo-2,6-dideoxy-D-allose; dTDP-D-mycaminose; dTDP-3-amino-2,3,6-trideoxy-4-keto-D-glucose; dTDP-5-dimethyl-L-lyxose; dTDP-3-oxo-2,6-dideoxy-D-glucose; dTDP-2,6-dideoxy-D-kanosamine; dTDP-D-angolosamine; dTDP-4-oxo-2,3,6-trideoxy-D-glucose; dTDP-4-amino-2,3,4,6-tetradeoxy-D-glucose; dTDP-D-forosamine; dTDP-3-methyl-4-oxo-2,6-dideoxy-D-glucose; dTDP-3-amino-3,6-dideoxy-alpha-D-galactopyranose; dTDP-3-dimethylamino-3,6-dideoxy-alpha-D-galactopyranose; dTDP-3-dehydro-6-deoxy-alpha-D-galactopyranose; dTDP-3-acetamido-3,6-dideoxy-alpha-D-galactopyranose; dTDP-alpha-D-fucofuranose; dTDP-3-O-methyl-4-oxo-2,6-dideoxy-L-mannose; dTDP-3-N,N-dimethylamino-2,3,6-trideoxy-4-keto-D-glucose; dTDP-3-N,N-dimethylamino-4-oxo-2,3,6-trideoxy-L-allose; dTDP-4-hydroxyamino-4,6-dideoxy-alpha-D-glucose; dTDP-4-deoxy-4-thio-alpha-D-digitoxose; dTDP-3-O-methyl-beta-L-rhamnose; dTDP-4-oxo-alpha-D-xylose; dTDP-4-oxo-2-deoxy-alpha-D-pentos-2-ene; dTDP-4-oxo-2-deoxy-beta-L-xylose; dTDP-4-amino-2,4-dideoxy-beta-L-xylose; dTDP-4-methylamino-2,4-dideoxy-beta-L-xylose; dTDP-4-ethylamino-3-O-methyl-2,4-dideoxy-L-threo-pentopyranose; dTDP-3-methyl-4-oxo-alpha-D-ribopyranose; dTDP-madurosamine

Modules complete in this genome:
* dTDP-L-Rha biosynthesis, Glc-1P => dTDP-L-Rha (M00793)

Related pathways:
* Novobiocin biosynthesis; Amino sugar and nucleotide sugar metabolism; Streptomycin biosynthesis
